# RNA processing > pre-mRNA splicing > U2-type-intron-specific major spliceosome > U5 small nuclear ribonucleoprotein particle (snRNP) > protein factor (snRNP40/U5-40kDa)

Organism: Populus trichocarpa
Source: MapMan bin assignment (PLAZA 5.0)

Genes assigned to this bin (1):
- LOC7498106 (uncharacterized LOC7498106)

Identifier: 16.2.1.4.3
Parent bin: RNA processing > pre-mRNA splicing > U2-type-intron-specific major spliceosome > U5 small nuclear ribonucleoprotein particle (snRNP)
